L-phenylalanine biosynthesis in Emergomyces pasteurianus Ep9510

Class: Amino-acid biosynthesis. Proteins placed by automatic annotation (unreviewed entries).

Other members. Genes: AJ78_04195 (A0A1J9PHZ5)
